Gut microbiome atlas model msp_0642: D-Glutamine and D-glutamate metabolism
Organism: Proteobacteria bacterium CAG:495 (metagenomic species pangenome msp_0642)
3 reactions.
The model file names no subsystems; reactions are grouped by the subsystem or pathway that their identifiers have in BiGG, VMH, KEGG or MetaCyc, so a group may be only a fragment of its pathway.

1. L-Glutamate racemase, EC 5.1.1.3
   L-Glutamate ⇌ D-Glutamate  (cytosol)

2. UDP-N-acetylmuramoyl-L-alanine:D-glutamate ligase(ADP-forming), EC 6.3.2.9
   ATP + D-Glutamate + UDP-N-acetylmuramoyl-L-alanine → ADP + Phosphate + H+ + UDP-N-acetylmuramoyl-L-alanyl-D-glutamate  (cytosol)

3. UDP-N-acetylmuramate:L-alanine ligase (ADP-forming), EC 6.3.2.8
   ATP + L-Alanine + UDP-MurNAc → ADP + Phosphate + H+ + UDP-N-acetylmuramoyl-L-alanine  (cytosol)